Pathway: Valine, leucine and isoleucine biosynthesis - Salipiger abyssi
KEGG pathway paby00290
Organism: Salipiger abyssi (Prokaryotes > Bacteria > Alphaproteobacteria > Salipiger)
Projected from a reference pathway through KEGG orthologs, so not all of it need apply to this organism.
Class: Metabolism > Amino acid metabolism

Valine/isoleucine biosynthesis, pyruvate => valine / 2-oxobutanoate => isoleucine (module M00019, complete in this genome)
(1) Pyruvate => (S)-2-Acetolactate. (S)-2-Acetolactate + CO2 <=> 2 Pyruvate (R00226, EC 2.2.1.6). Catalysed by acetolactate synthase I/II/III large subunit: Ga0080574_TMP1070, Ga0080574_TMP2584, Ga0080574_TMP336, Ga0080574_TMP3682, Ga0080574_TMP4600, Ga0080574_TMP812; acetolactate synthase I/III small subunit: Ga0080574_TMP4602.
(2) (S)-2-Acetolactate <=> 3-Hydroxy-3-methyl-2-oxobutanoic acid (R05071, EC 1.1.1.86). Catalysed by ketol-acid reductoisomerase: Ga0080574_TMP1282.
(3) 3-Hydroxy-3-methyl-2-oxobutanoic acid <=> (R)-2,3-Dihydroxy-3-methylbutanoate. (R)-2,3-Dihydroxy-3-methylbutanoate + NADP+ <=> 3-Hydroxy-3-methyl-2-oxobutanoic acid + NADPH + H+ (R04440, EC 1.1.1.86). Catalysed by ketol-acid reductoisomerase: Ga0080574_TMP1282.
- Alternative to steps 2-3: (S)-2-Acetolactate => (R)-2,3-Dihydroxy-3-methylbutanoate. (R)-2,3-Dihydroxy-3-methylbutanoate + NADP+ <=> (S)-2-Acetolactate + NADPH + H+ (R04439, EC 1.1.1.86). Catalysed by ketol-acid reductoisomerase: Ga0080574_TMP1282.
(4) (R)-2,3-Dihydroxy-3-methylbutanoate => 3-Methyl-2-oxobutanoic acid. (R)-2,3-Dihydroxy-3-methylbutanoate <=> 3-Methyl-2-oxobutanoic acid + H2O (R04441, EC 4.2.1.9). Catalysed by dihydroxy-acid dehydratase: Ga0080574_TMP2637.
(5) 3-Methyl-2-oxobutanoic acid => L-Valine. L-Valine + 2-Oxoglutarate <=> 3-Methyl-2-oxobutanoic acid + L-Glutamate (R01214, EC 2.6.1.42). Catalysed by branched-chain amino acid aminotransferase: Ga0080574_TMP1658, Ga0080574_TMP2278, Ga0080574_TMP3117.
(6) New starting compound: 2-Oxobutanoate => (S)-2-Aceto-2-hydroxybutanoate. Pyruvate + 2-Oxobutanoate <=> (S)-2-Aceto-2-hydroxybutanoate + CO2 (R08648, EC 2.2.1.6). Catalysed by acetolactate synthase I/II/III large subunit: Ga0080574_TMP1070, Ga0080574_TMP2584, Ga0080574_TMP336, Ga0080574_TMP3682, Ga0080574_TMP4600, Ga0080574_TMP812; acetolactate synthase I/III small subunit: Ga0080574_TMP4602.
(7) (S)-2-Aceto-2-hydroxybutanoate <=> (R)-3-Hydroxy-3-methyl-2-oxopentanoate (R05069, EC 1.1.1.86). Catalysed by ketol-acid reductoisomerase: Ga0080574_TMP1282.
(8) (R)-3-Hydroxy-3-methyl-2-oxopentanoate <=> (R)-2,3-Dihydroxy-3-methylpentanoate. (R)-2,3-Dihydroxy-3-methylpentanoate + NADP+ <=> (R)-3-Hydroxy-3-methyl-2-oxopentanoate + NADPH + H+ (R05068, EC 1.1.1.86). Catalysed by ketol-acid reductoisomerase: Ga0080574_TMP1282.
(9) (R)-2,3-Dihydroxy-3-methylpentanoate => (S)-3-Methyl-2-oxopentanoic acid. (R)-2,3-Dihydroxy-3-methylpentanoate <=> (S)-3-Methyl-2-oxopentanoic acid + H2O (R05070, EC 4.2.1.9). Catalysed by dihydroxy-acid dehydratase: Ga0080574_TMP2637.
(10) (S)-3-Methyl-2-oxopentanoic acid => L-Isoleucine. L-Isoleucine + 2-Oxoglutarate <=> (S)-3-Methyl-2-oxopentanoic acid + L-Glutamate (R02199, EC 2.6.1.42). Catalysed by branched-chain amino acid aminotransferase: Ga0080574_TMP1658, Ga0080574_TMP2278, Ga0080574_TMP3117.

Leucine biosynthesis, 2-oxoisovalerate => 2-oxoisocaproate (module M00432, complete in this genome)
(1) 3-Methyl-2-oxobutanoic acid + Acetyl-CoA => alpha-Isopropylmalate. alpha-Isopropylmalate + CoA <=> Acetyl-CoA + 3-Methyl-2-oxobutanoic acid + H2O (R01213, EC 2.3.3.13). Catalysed by 2-isopropylmalate synthase: Ga0080574_TMP2185, Ga0080574_TMP4271.
(2) alpha-Isopropylmalate <=> (2R,3S)-3-Isopropylmalate. alpha-Isopropylmalate <=> 2-Isopropylmaleate + H2O (R03968, EC 4.2.1.33). Catalysed by 3-isopropylmalate/(R)-2-methylmalate dehydratase large subunit: Ga0080574_TMP2864; 3-isopropylmalate/(R)-2-methylmalate dehydratase small subunit: Ga0080574_TMP2865. Then: (2R,3S)-3-Isopropylmalate <=> 2-Isopropylmaleate + H2O (R04001, EC 4.2.1.33). Catalysed by 3-isopropylmalate/(R)-2-methylmalate dehydratase large subunit: Ga0080574_TMP2864; 3-isopropylmalate/(R)-2-methylmalate dehydratase small subunit: Ga0080574_TMP2865.
(3) (2R,3S)-3-Isopropylmalate => 4-Methyl-2-oxopentanoate. (2R,3S)-3-Isopropylmalate + NAD+ <=> (2S)-2-Isopropyl-3-oxosuccinate + NADH + H+ (R04426, EC 1.1.1.85). Catalysed by 3-isopropylmalate dehydrogenase: Ga0080574_TMP2870. Then: 4-Methyl-2-oxopentanoate + CO2 <=> (2S)-2-Isopropyl-3-oxosuccinate (R01652). Non-enzymatic.

Isoleucine biosynthesis, pyruvate => 2-oxobutanoate (module M00535, partly present)
(1) Pyruvate => (R)-2-Methylmalate. Reaction R07399. No gene is listed for this step.
(2) (R)-2-Methylmalate => 2-Methylmaleate. (R)-2-Methylmalate <=> 2-Methylmaleate + H2O (R03896, EC 4.2.1.35). Catalysed by 3-isopropylmalate/(R)-2-methylmalate dehydratase large subunit: Ga0080574_TMP2864; 3-isopropylmalate/(R)-2-methylmalate dehydratase small subunit: Ga0080574_TMP2865.
(3) 2-Methylmaleate => D-erythro-3-Methylmalate. 2-Methylmaleate + H2O <=> D-erythro-3-Methylmalate (R03898, EC 4.2.1.35). Catalysed by 3-isopropylmalate/(R)-2-methylmalate dehydratase large subunit: Ga0080574_TMP2864; 3-isopropylmalate/(R)-2-methylmalate dehydratase small subunit: Ga0080574_TMP2865.
(4) D-erythro-3-Methylmalate => 2-Oxobutanoate. 2-Oxobutanoate + CO2 + NADH + H+ <=> D-erythro-3-Methylmalate + NAD+ (R00994, EC 1.1.1.85). Catalysed by 3-isopropylmalate dehydrogenase: Ga0080574_TMP2870.

Further reactions
- L-Threonine => 2-Oxobutanoate. L-Threonine <=> 2-Oxobutanoate + Ammonia (R00996, EC 4.3.1.19). Catalysed by threonine dehydratase: Ga0080574_TMP2069, Ga0080574_TMP2272, Ga0080574_TMP3081, Ga0080574_TMP3451.
- L-Leucine <=> 4-Methyl-2-oxopentanoate. L-Leucine + 2-Oxoglutarate <=> 4-Methyl-2-oxopentanoate + L-Glutamate (R01090, EC 2.6.1.42). Catalysed by branched-chain amino acid aminotransferase: Ga0080574_TMP1658, Ga0080574_TMP2278, Ga0080574_TMP3117.

Compounds on the reference map, across all species
Pyruvate; Acetyl-CoA; 2-Oxobutanoate; L-Leucine; 3-Methyl-2-oxobutanoic acid; L-Valine; L-Threonine; 4-Methyl-2-oxopentanoate; L-Isoleucine; (S)-3-Methyl-2-oxopentanoic acid; 2-Methylmaleate; alpha-Isopropylmalate; (R)-2-Methylmalate; 2-Isopropylmaleate; 3-Hydroxy-3-methyl-2-oxobutanoic acid; (2S)-2-Isopropyl-3-oxosuccinate; (R)-2,3-Dihydroxy-3-methylbutanoate; (2R,3S)-3-Isopropylmalate; (S)-2-Aceto-2-hydroxybutanoate; (R)-2,3-Dihydroxy-3-methylpentanoate; (S)-2-Acetolactate; D-erythro-3-Methylmalate; (R)-3-Hydroxy-3-methyl-2-oxopentanoate

Modules complete in this genome
- Valine/isoleucine biosynthesis, pyruvate => valine / 2-oxobutanoate => isoleucine (M00019)
- Isoleucine biosynthesis, threonine => 2-oxobutanoate => isoleucine (M00570)
- Leucine biosynthesis, 2-oxoisovalerate => 2-oxoisocaproate (M00432)

Related pathways
- Glycine, serine and threonine metabolism; Valine, leucine and isoleucine degradation; Pyruvate metabolism
